Pyridoxine 5'-phosphate biosynthesis in Flavobacterium sufflavum

Class: Cofactor biosynthesis. Proteins placed by automatic annotation (unreviewed entries).

Sub-pathway: pyridoxine 5'-phosphate from D-erythrose 4-phosphate
Step 3 of 5: phosphoserine transaminase (EC 2.6.1.52). Genes: serC (EOD40_05820, A0A437KXL3)
  4-(phosphooxy)-L-threonine + 2-oxoglutarate = (R)-3-hydroxy-2-oxo-4-phosphooxybutanoate + L-glutamate [RHEA:16573]
  O-phospho-L-serine + 2-oxoglutarate = 3-phosphooxypyruvate + L-glutamate [RHEA:14329]
Step 5 of 5: pyridoxine 5'-phosphate synthase (EC 2.6.99.2). Genes: pdxJ (EOD40_04975, A0A3S2WG98)
  3-amino-2-oxopropyl phosphate + 1-deoxy-D-xylulose 5-phosphate = pyridoxine 5'-phosphate + phosphate + 2 H2O + H(+) [RHEA:15265]
